NADH dehydrogenase in Salinibacter ruber M8

Genome GCF_000090405.2 (Other_Bacteria); 14 of 15 orthologous groups present.

- NuoB, NADH:ubiquinone oxidoreductase 20 kD subunit (chain B) or related Fe-S oxidoreductase (COG0377; EC 7.1.1.2): SRM_RS02885 (WP_011403172.1, 213 aa)
- NuoD, NADH:ubiquinone oxidoreductase 49 kD subunit (chain D) (COG0649; EC 7.1.1.2): SRM_RS02895 (WP_011403174.1, 451 aa)
- NuoK, NADH:ubiquinone oxidoreductase subunit 11 or 4L (chain K) (COG0713; EC 7.1.1.2): SRM_RS08465 (WP_011404194.1, 101 aa)
- NuoA, NADH:ubiquinone oxidoreductase subunit 3 (chain A) (COG0838; EC 7.1.1.2): SRM_RS02880 (WP_011403171.1, 124 aa)
- NuoJ, NADH:ubiquinone oxidoreductase subunit 6 (chain J) (COG0839; EC 7.1.1.2): SRM_RS08460 (WP_013061937.1, 169 aa)
- NuoC, NADH:ubiquinone oxidoreductase 27 kD subunit (chain C) (COG0852; EC 7.1.1.2): SRM_RS02890 (WP_043551856.1, 234 aa)
- NuoH, NADH:ubiquinone oxidoreductase subunit 1 (chain H) (COG1005; EC 7.1.1.2): SRM_RS15375 (WP_043552781.1, 345 aa)
- NuoN, NADH:ubiquinone oxidoreductase subunit 2 (chain N) (COG1007; EC 7.1.1.2): SRM_RS08485 (WP_011404198.1, 499 aa)
- NuoM, NADH:ubiquinone oxidoreductase subunit 4 (chain M) (COG1008; EC 7.1.1.2): SRM_RS08475 (WP_013061939.1, 544 aa)
- NuoL, Membrane H+-translocase/NADH:ubiquinone oxidoreductase subunit 5 (chain L)/Multisubunit Na+/H+ antiporter, MnhA subunit (COG1009; EC 7.1.1.2): SRM_RS08470 (WP_013061938.1, 665 aa), SRM_RS09775 (WP_013062157.1, 794 aa), SRM_RS11700 (WP_011404786.1, 479 aa)
- NuoG, NADH dehydrogenase/NADH:ubiquinone oxidoreductase 75 kD subunit (chain G) (COG1034; EC 7.1.1.2): SRM_RS02915 (WP_013060940.1, 579 aa)
- NuoI, Formate hydrogenlyase subunit 6/NADH:ubiquinone oxidoreductase 23 kD subunit (chain I) (COG1143; EC 7.1.1.2): SRM_RS03395 (WP_013061023.1, 239 aa)
- NuoF, NADH:ubiquinone oxidoreductase, NADH-binding 51 kD subunit (chain F) (COG1894; EC 7.1.1.2): SRM_RS02905 (WP_013060938.1, 453 aa)
- NuoE, NADH:ubiquinone oxidoreductase 24 kD subunit (chain E) (COG1905; EC 7.1.1.2): SRM_RS02900 (WP_013060937.1, 225 aa)
Not found in this genome: NDUFA12 (COG3761)
